A KEGG organism pathway
Organism: Candidatus Protochlamydia naegleriophila (Prokaryotes > Bacteria > Chlamydiota > Protochlamydia)
Genes are placed on KEGG's reference pathway by orthology. The organism may not use every step.

Reactions:
* L-Methionine => S-Adenosyl-L-methionine. Orthophosphate + Diphosphate + S-Adenosyl-L-methionine <=> ATP + L-Methionine + H2O (R00177, EC 2.5.1.6). Catalysed by S-adenosylmethionine synthetase: metK (PNK_2219).
* cis-beta-D-Glucosyl-2-hydroxycinnamate => cis-2-Hydroxycinnamate. cis-beta-D-Glucosyl-2-hydroxycinnamate + H2O <=> cis-2-Hydroxycinnamate + D-Glucose (R04998, EC 3.2.1.21). Catalysed by beta-glucosidase: bgl (PNK_1555).
* 3-Dehydroshikimate => 3,5-Dehydroshikimate. 3-Dehydroshikimate + NADP+ <=> 3,5-Dehydroshikimate + NADPH + H+ (R12885, EC 1.1.1.25). Catalysed by 3-dehydroquinate dehydratase / shikimate dehydrogenase: PNK_1233.

Compounds on the reference map, across all species:
S-Adenosyl-L-methionine; Acetyl-CoA; Oxaloacetate; L-Aspartate; L-Methionine; Phosphoenolpyruvate; L-Tryptophan; L-Phenylalanine; L-Tyrosine; Malonyl-CoA; Anthranilate; Agmatine; p-Coumaroyl-CoA; Chorismate; Prephenate; Caffeoyl-CoA; Geranylgeranyl diphosphate; Feruloyl-CoA; trans-Cinnamate; trans,trans-Farnesyl diphosphate; Indole; Shikimate; Coniferyl alcohol; Squalene; Bergaptol; Xanthotoxol; (S)-2,3-Epoxysqualene; 1-O-Galloyl-beta-D-glucose; 3-(2-Hydroxyphenyl)propanoate; Gallate; Scopolin; Bergapten; Scopoletin; trans-2-Hydroxycinnamate; Xanthotoxin; Isopimpinellin; Dihydrocoumarin; 3-Dehydroshikimate; 5-Hydroxyxanthotoxin; Indoleglycerol phosphate; p-Coumaroylagmatine; Pentagalloylglucose; DIMBOA-glucoside; trans-beta-D-Glucosyl-2-hydroxycinnamate; Nicotianamine; (+)-Pinoresinol; cis-2-Hydroxycinnamate; cis-beta-D-Glucosyl-2-hydroxycinnamate; Coumarin; Zeaxanthin; Dronabinol; Cannabidiol; Gramine; Hordatine A; Hordatine B; Crocetin; Crocin; beta-Amyrin; Echinocystic acid; Ginsenoside Rg1; Quillaic acid; Angelicin; Esculetin; Fraxetin; Marmesin; Psoralen; Scoparone; Umbelliferone; Deoxypodophyllotoxin; Dihydroanhydropodorhizol; Lariciresinol; Matairesinol; Cannabidiolic acid; Podophyllotoxin; 3-Hydroxyindolin-2-one; Indolin-2-one; 2'-Deoxymugineic acid; 3''-Deamino-3''-oxonicotianamine; Mugineic acid; 3-Epihydroxymugineic acid; 3-Epihydroxy-2'-deoxymugineic acid; HBOA; DIBOA; DIBOA-glucoside; Picrocrocin; Safranal; Oleanolic acid; trans-Crocetin (beta-D-glucosyl) (beta-D-gentibiosyl) ester; TRIBOA-glucoside; Isoscopoletin; Osthenol; Demethylsuberosin; Secoisolariciresinol; Feruloylagmatine; (+)-Columbianetin; Crocetin dialdehyde; (3S)-3-Hydroxycyclocitral; Dammarenediol-II; beta-D-Glucosyl crocetin; Bis(beta-D-glucosyl) crocetin; beta-D-Gentiobiosyl crocetin; Cannabigerolate; 3,5,7-Trioxododecanoyl-CoA; 2,4-Dihydroxy-6-pentylbenzoate; (-)-Lariciresinol; (-)-Pinoresinol; (+)-Secoisolariciresinol; Ginsenoside Rb1; Protopanaxadiol; Protopanaxatriol; Ginsenoside Rd; Ginsenoside Rg3; Ginsenoside F2; Ginsenoside F1; beta-Citraurin; Bursehernin; (-)-5'-Demethylyatein; Pluviatolide; 6-Hydroxyferuloyl-CoA; 3-(Aminomethyl)indole; (1H-Indol-3-yl)-N-methylmethanamine; Delta9-Tetrahydrocannabinolate; Sideretin; 2,4-Dihydroxycinnamoyl-CoA; Ginsenoside C-K; (20S)-Ginsenoside Rh2; Ginsenoside Rh1; Bergamottin; Epoxybergamottin; 6',7'-Dihydroxybergamottin; 3,5-Dehydroshikimate; 5,8-Dihydroxypsoralen; 8-Hydroxybergapten; 6,7,8-Trihydroxycoumarin; Quillaic acid 3-O-beta-D-glucuronide; Quillaic acid 3-O-beta-D-galactosyl-1,2-beta-D-glucuronide; Quillaic acid 3-O-beta-D-xylosyl-1,3-(beta-D-galactosyl-1,2)-beta-D-glucuronide; Quillaic acid 3-O-alpha-L-rhamnosyl-1,3-(beta-D-galactosyl-1,2)-beta-D-glucuronide; Quillaic acid 3-O-beta-D-xylosyl-1,3-(beta-D-galactosyl-1,2)-beta-D-glucuronide-28-O-beta-D-fucoside; Quillaic acid 3-O-alpha-L-rhamnosyl-1,3-(beta-D-galactosyl-1,2)-beta-D-glucuronide-28-O-beta-D-fucoside; Quillaic acid 3-O-beta-D-xylosyl-1,3-(beta-D-galactosyl-1,2)-beta-D-glucuronide-28-O-alpha-L-rhamnosyl-1,2-beta-D-fucoside; Quillaic acid 3-O-alpha-L-rhamnosyl-1,3-(beta-D-galactosyl-1,2)-beta-D-glucuronide-28-O-alpha-L-rhamnosyl-1,2-beta-D-fucoside; Quillaic acid 3-O-beta-D-xylosyl-1,3-(beta-D-galactosyl-1,2)-beta-D-glucuronide-28-O-beta-D-xylosyl-1,4-alpha-L-rhamnosyl-1,2-beta-D-fucoside; Quillaic acid 3-O-alpha-L-rhamnosyl-1,3-(beta-D-galactosyl-1,2)-beta-D-glucuronide-28-O-beta-D-xylosyl-1,4-alpha-L-rhamnosyl-1,2-beta-D-fucoside; Quillaic acid 3-O-beta-D-xylosyl-1,3-(beta-D-galactosyl-1,2)-beta-D-glucuronide-28-O-beta-D-xylosyl-1,3-beta-D-xylosyl-1,4-alpha-L-rhamnosyl-1,2-beta-D-fucoside; Quillaic acid 3-O-alpha-L-rhamnosyl-1,3-(beta-D-galactosyl-1,2)-beta-D-glucuronide-28-O-beta-D-xylosyl-1,3-beta-D-xylosyl-1,4-alpha-L-rhamnosyl-1,2-beta-D-fucoside; Quillaic acid 3-O-beta-D-xylosyl-1,3-(beta-D-galactosyl-1,2)-beta-D-glucuronide-28-O-beta-D-apiosyl-1,3-beta-D-xylosyl-1,4-alpha-L-rhamnosyl-1,2-beta-D-fucoside; Quillaic acid 3-O-alpha-L-rhamnosyl-1,3-(beta-D-galactosyl-1,2)-beta-D-glucuronide-28-O-beta-D-apiosyl-1,3-beta-D-xylosyl-1,4-alpha-L-rhamnosyl-1,2-beta-D-fucoside; Quillaic acid 3-O-beta-D-xylosyl-1,3-(beta-D-galactosyl-1,2)-beta-D-glucuronide 28-O-beta-D-apiosyl-1,3-beta-D-xylosyl-1,4-(beta-D-glucosyl-1,3)-alpha-L-rhamnosyl-1,2-(alpha-L-rhamnosyl-1,3)-4-O-acetyl-beta-D-fucoside

This pathway is Biosynthesis of various plant secondary metabolites - Candidatus Protochlamydia naegleriophila.
KEGG pathway pnl00999
Class: Metabolism > Biosynthesis of other secondary metabolites

Related pathways:
* Glycolysis / Gluconeogenesis; Citrate cycle (TCA cycle); Cysteine and methionine metabolism; Phenylalanine, tyrosine and tryptophan biosynthesis; Terpenoid backbone biosynthesis
